AGORA2 Gemella sanguinis ATCC700632: Glutamate metabolism
Organism: Gemella sanguinis ATCC700632
4 reactions and 4 genes.
Reactions are grouped by the subsystem they have in other AGORA2 strains.

1. glutamate racemase, EC 5.1.1.3
   D-Glutamate <=> L-glutamate  (cytoplasm)
   Genes: g.241224.CDS.1555

2. Glutamine Synthetase, EC 6.3.1.2
   ATP + L-glutamate + Ammonium => ADP + L-glutamine + proton + hydrogenphosphate  (cytoplasm)
   Genes: g.241224.CDS.876

3. L-Glutamate:NADP+ oxidoreductase (transaminating), EC 1.4.1.13
   2 L-glutamate + Nicotinamide adenine dinucleotide phosphate <=> 2-Oxoglutarate + L-glutamine + proton + Nicotinamide adenine dinucleotide phosphate - reduced  (cytoplasm)
   Genes: unknown gene and g.241224.CDS.24

4. glutamate dehydrogenase (NAD), EC 1.4.1.4
   L-glutamate + Water + Nicotinamide adenine dinucleotide => 2-Oxoglutarate + proton + Nicotinamide adenine dinucleotide - reduced + Ammonium  (cytoplasm)
   Genes: g.241224.CDS.531